Target: Rhebl1
Organism: Rattus norvegicus (translated from human by orthology)
Evidence: text mining, prediction, high-throughput screens or automatic expansion of pathway diagrams; not curated as such by hand
Identifier: Q7TNZ5
Protein name: GTPase RhebL1

Text-mined or predicted regulation:
1. Transcription factors without a cited paper, each regulates transcription of Rhebl1: A0A8I5ZMQ8, E2f4, Ets1, Mitf, Tfap2c [PAZAR, DoRothEA confidence D]